# 27 > 8 > 1 > 2 > 4

Organism: Solanum tuberosum
Source: MapMan bin assignment (Mercator4 v7, UniTato)

Genes assigned to this bin (2):
- Soltu.DM.02G028880
- Soltu.DM.04G016110

Identifier: 27.8.1.2.4
Parent bin: Multi-process regulation > calcium homeostasis > Ca2+-dependent signalling > CML-type calcium sensor activities
